D-Amino acid metabolism - Kovacikia minuta
KEGG pathway kov00470
Organism: Kovacikia minuta (Prokaryotes > Bacteria > Cyanobacteriota > Kovacikia)
Projected from a reference pathway through KEGG orthologs, so not all of it need apply to this organism.
Class: Metabolism > Metabolism of other amino acids

## Reactions
L-Alanine <=> D-Alanine (R00401, EC 5.1.1.1). Catalysed by alanine racemase: alr (K9N68_03425), alr (K9N68_30380).
D-Alanine => D-Alanyl-D-alanine. ATP + 2 D-Alanine <=> ADP + Orthophosphate + D-Alanyl-D-alanine (R01150, EC 6.3.2.4). Catalysed by D-alanine-D-alanine ligase: K9N68_05450.
D-Glutamine => D-Glutamate. D-Glutamine + H2O <=> D-Glutamate + Ammonia (R01579, EC 3.5.1.2). Catalysed by glutaminase: glsA (K9N68_01970), glsA (K9N68_17080); phosphoribosylformylglycinamidine synthase subunit PurQ / glutaminase: purQ (K9N68_19310).
D-Glutamate => UDP-N-acetylmuramoyl-L-alanyl-D-glutamate. ATP + UDP-N-acetylmuramoyl-L-alanine + D-Glutamate <=> ADP + Orthophosphate + UDP-N-acetylmuramoyl-L-alanyl-D-glutamate (R02783, EC 6.3.2.9). Catalysed by UDP-N-acetylmuramoylalanine--D-glutamate ligase: murD (K9N68_27195).
D-Glutamate => N-Acetyl-D-glutamate. D-Glutamate + Acetyl-CoA <=> N-Acetyl-D-glutamate + CoA (R13096, EC 2.3.1.-). Catalysed by D-glutamate N-acetyltransferase: K9N68_03420.
N-Acetyl-D-glutamate <=> N-Acetyl-L-glutamate (R13097, EC 5.1.1.25). Catalysed by L-Ala-D/L-Glu epimerase / N-acetyl-D-glutamate racemase: K9N68_24220.
LL-2,6-Diaminoheptanedioate <=> meso-2,6-Diaminoheptanedioate (R02735, EC 5.1.1.7). Catalysed by diaminopimelate epimerase: dapF (K9N68_30065).
meso-2,6-Diaminoheptanedioate => L-Lysine. meso-2,6-Diaminoheptanedioate <=> L-Lysine + CO2 (R00451, EC 4.1.1.20). Catalysed by diaminopimelate decarboxylase: lysA (K9N68_02060), K9N68_28210.
